Glycolysis / Gluconeogenesis - Luteibacter aegosomatis
KEGG pathway laeg00010
Organism: Luteibacter aegosomatis (Prokaryotes > Bacteria > other Gammaproteobacteria > Luteibacter)
Derived from the reference map by orthology, which does not show that the pathway is active here.
Only part of this genome's gene assignments is listed here.
Class: Metabolism > Carbohydrate metabolism

Glycolysis (Embden-Meyerhof pathway), glucose => pyruvate (module M00001, complete in this genome)
1) alpha-D-Glucose => alpha-D-Glucose 6-phosphate. ATP + alpha-D-Glucose <=> ADP + alpha-D-Glucose 6-phosphate (R01786, EC 2.7.1.2). Catalysed by glucokinase: glk (L2Y94_01725), glk (L2Y94_20605).
2) alpha-D-Glucose 6-phosphate <=> D-Fructose 6-phosphate (R13199, EC 5.3.1.9). Catalysed by glucose-6-phosphate isomerase: pgi (L2Y94_13675).
3) D-Fructose 6-phosphate => D-Fructose 1,6-bisphosphate. Reaction R00756 or R05805.
4) D-Fructose 1,6-bisphosphate <=> Glycerone phosphate + D-Glyceraldehyde 3-phosphate. Reaction R01068.
5) Glycerone phosphate <=> D-Glyceraldehyde 3-phosphate. D-Glyceraldehyde 3-phosphate <=> Glycerone phosphate (R01015, EC 5.3.1.1). Catalysed by triosephosphate isomerase (TIM): tpiA (L2Y94_08505).
6) D-Glyceraldehyde 3-phosphate <=> 3-Phospho-D-glyceroyl phosphate. D-Glyceraldehyde 3-phosphate + Orthophosphate + NAD+ <=> 3-Phospho-D-glyceroyl phosphate + NADH + H+ (R01061, EC 1.2.1.12). Catalysed by glyceraldehyde 3-phosphate dehydrogenase (phosphorylating): gap (L2Y94_03835).
7) 3-Phospho-D-glyceroyl phosphate <=> 3-Phospho-D-glycerate. Reaction R01512.
8) 3-Phospho-D-glycerate <=> 2-Phospho-D-glycerate. 2-Phospho-D-glycerate <=> 3-Phospho-D-glycerate (R01518, EC 5.4.2.11). Catalysed by 2,3-bisphosphoglycerate-dependent phosphoglycerate mutase: gpmA (L2Y94_01460); 2,3-bisphosphoglycerate-dependent phosphoglycerate mutase: L2Y94_20450.
9) 2-Phospho-D-glycerate <=> Phosphoenolpyruvate. 2-Phospho-D-glycerate <=> Phosphoenolpyruvate + H2O (R00658, EC 4.2.1.11). Catalysed by enolase 1/2/3: eno (L2Y94_13640).
10) Phosphoenolpyruvate => Pyruvate. ATP + Pyruvate <=> ADP + Phosphoenolpyruvate (R00200, EC 2.7.1.40). Catalysed by pyruvate kinase: pyk (L2Y94_03845).

Pyruvate oxidation, pyruvate => acetyl-CoA (module M00307, complete in this genome)
1) Pyruvate + Thiamin diphosphate => 2-(alpha-Hydroxyethyl)thiamine diphosphate. Pyruvate + Thiamin diphosphate <=> 2-(alpha-Hydroxyethyl)thiamine diphosphate + CO2 (R00014, EC 1.2.4.1). Catalysed by pyruvate dehydrogenase E1 component: aceE (L2Y94_19105).
2) 2-(alpha-Hydroxyethyl)thiamine diphosphate + Enzyme N6-(lipoyl)lysine <=> [Dihydrolipoyllysine-residue acetyltransferase] S-acetyldihydrolipoyllysine + Thiamin diphosphate (R03270, EC 1.2.4.1). Catalysed by pyruvate dehydrogenase E1 component: aceE.
3) [Dihydrolipoyllysine-residue acetyltransferase] S-acetyldihydrolipoyllysine <=> Acetyl-CoA + Enzyme N6-(dihydrolipoyl)lysine. Acetyl-CoA + Enzyme N6-(dihydrolipoyl)lysine <=> CoA + [Dihydrolipoyllysine-residue acetyltransferase] S-acetyldihydrolipoyllysine (R02569, EC 2.3.1.12). Catalysed by pyruvate dehydrogenase E2 component (dihydrolipoyllysine-residue acetyltransferase): aceF (L2Y94_03080).
  Alternative to steps 1-3: Pyruvate => Acetyl-CoA. Pyruvate + CoA + NAD+ <=> Acetyl-CoA + CO2 + NADH + H+ (R00209, EC 1.2.1.104). Catalysed by pyruvate dehydrogenase E1 component: aceE; dihydrolipoyl dehydrogenase: lpdA (L2Y94_03085), lpdA (L2Y94_13875); pyruvate dehydrogenase E2 component (dihydrolipoyllysine-residue acetyltransferase): aceF.
4) Enzyme N6-(dihydrolipoyl)lysine <=> Enzyme N6-(lipoyl)lysine. Enzyme N6-(dihydrolipoyl)lysine + NAD+ <=> Enzyme N6-(lipoyl)lysine + NADH + H+ (R07618, EC 1.8.1.4). Catalysed by dihydrolipoyl dehydrogenase: lpdA.

Further reactions
  alpha-D-Glucose <=> beta-D-Glucose (R01602, EC 5.1.3.3). Catalysed by aldose 1-epimerase: L2Y94_14880, L2Y94_17080, L2Y94_18065, L2Y94_19945.
  beta-D-Glucose => beta-D-Glucose 6-phosphate. ATP + beta-D-Glucose <=> ADP + beta-D-Glucose 6-phosphate (R01600, EC 2.7.1.2). Catalysed by glucokinase: glk.
  alpha-D-Glucose 6-phosphate <=> beta-D-Glucose 6-phosphate (R02739, EC 5.3.1.9). Catalysed by glucose-6-phosphate isomerase: pgi.
  alpha-D-Glucose 6-phosphate <=> beta-D-Fructose 6-phosphate (R02740, EC 5.3.1.9). Catalysed by glucose-6-phosphate isomerase: pgi.
  Pyruvate <=> Phosphoenolpyruvate. ATP + Pyruvate + H2O <=> AMP + Phosphoenolpyruvate + Orthophosphate (R00199, EC 2.7.9.2). Catalysed by pyruvate, water dikinase: ppsA (L2Y94_12895).
  Acetate => Acetyl-CoA. ATP + Acetate + CoA <=> AMP + Diphosphate + Acetyl-CoA (R00235, EC 6.2.1.1). Catalysed by acetyl-CoA synthetase: acs (L2Y94_00070).
  Acetaldehyde <=> Acetate. Acetaldehyde + NAD+ + H2O <=> Acetate + NADH + H+ (R00710, EC 1.2.1.3). Catalysed by aldehyde dehydrogenase (NAD+): L2Y94_07195.
  D-Glucose 1-phosphate <=> alpha-D-Glucose 6-phosphate (R00959, EC 5.4.2.2). Catalysed by phosphoglucomutase: pgm (L2Y94_11740); phosphomannomutase / phosphoglucomutase: L2Y94_03960, L2Y94_20105.
  Salicin 6-phosphate => beta-D-Glucose 6-phosphate. Salicin 6-phosphate + H2O <=> Salicyl alcohol + beta-D-Glucose 6-phosphate (R05134, EC 3.2.1.86). Catalysed by 6-phospho-beta-glucosidase: L2Y94_10515.
  Arbutin 6-phosphate => beta-D-Glucose 6-phosphate. Arbutin 6-phosphate + H2O <=> Hydroquinone + beta-D-Glucose 6-phosphate (R05133, EC 3.2.1.86). Catalysed by 6-phospho-beta-glucosidase: L2Y94_10515.

Modules complete in this genome
  Glycolysis, core module involving three-carbon compounds (M00002)
  Gluconeogenesis, oxaloacetate => fructose-6P (M00003)
  Glycolysis (Embden-Meyerhof pathway), glucose => pyruvate (M00001)
  Pyruvate oxidation, pyruvate => acetyl-CoA (M00307)
